Carbon fixation pathways in prokaryotes - Kurthia zopfii
KEGG pathway kzo00720
Organism: Kurthia zopfii (Prokaryotes > Bacteria > Bacilli > Kurthia)
Derived from the reference map by orthology, which does not show that the pathway is active here.
Class: Metabolism > Energy metabolism

Reductive citrate cycle (Arnon-Buchanan cycle) (module M00173, partly present):
1. Acetyl-CoA => Pyruvate. 2 Reduced ferredoxin + Acetyl-CoA + CO2 + 2 H+ <=> 2 Oxidized ferredoxin + Pyruvate + CoA (R01196, EC 1.2.7.11). Catalysed by 2-oxoglutarate/2-oxoacid ferredoxin oxidoreductase subunit alpha: porA (NCTC404_03096); 2-oxoglutarate/2-oxoacid ferredoxin oxidoreductase subunit beta: porB (NCTC404_03095).
2. Pyruvate => Phosphoenolpyruvate. Reaction R00199 or R00206. No gene is listed for this step.
3. Phosphoenolpyruvate => Oxaloacetate. Reaction R00345. No gene is listed for this step.
  Alternative to steps 2-3: Pyruvate => Oxaloacetate. ATP + Pyruvate + HCO3- <=> ADP + Orthophosphate + Oxaloacetate (R00344, EC 6.4.1.1). Catalysed by pyruvate carboxylase: cfiB (NCTC404_00174).
4. Oxaloacetate => (S)-Malate. (S)-Malate + NAD+ <=> Oxaloacetate + NADH + H+ (R00342, EC 1.1.1.37). Catalysed by malate dehydrogenase: mdh_1 (NCTC404_02037), mdh_2 (NCTC404_02838).
5. (S)-Malate <=> Fumarate. (S)-Malate <=> Fumarate + H2O (R01082, EC 4.2.1.2). Catalysed by fumarate hydratase, class I: ttdB (NCTC404_01338); fumarate hydratase, class II: fumC (NCTC404_01093).
6. Fumarate <=> Succinate. Quinone + Succinate <=> Hydroquinone + Fumarate (R02164, EC 1.3.5.1). Catalysed by succinate dehydrogenase flavoprotein subunit: frdA (NCTC404_02736); succinate dehydrogenase iron-sulfur subunit: frdB (NCTC404_02735); succinate dehydrogenase cytochrome b subunit: sdhC (NCTC404_02737).
7. Succinate => Succinyl-CoA. ATP + Succinate + CoA <=> ADP + Orthophosphate + Succinyl-CoA (R00405, EC 6.2.1.5). Catalysed by succinyl-CoA synthetase alpha subunit: sucD (NCTC404_00071); succinyl-CoA synthetase beta subunit: sucC_1 (NCTC404_00072), sucC_2 (NCTC404_00074).
8. Succinyl-CoA => 2-Oxoglutarate. 2 Reduced ferredoxin + Succinyl-CoA + CO2 + 2 H+ <=> 2 Oxidized ferredoxin + 2-Oxoglutarate + CoA (R01197, EC 1.2.7.11, 1.2.7.3). Catalysed by 2-oxoglutarate/2-oxoacid ferredoxin oxidoreductase subunit alpha: porA; 2-oxoglutarate/2-oxoacid ferredoxin oxidoreductase subunit beta: porB.
9. 2-Oxoglutarate => Isocitrate. Isocitrate + NADP+ <=> 2-Oxoglutarate + CO2 + NADPH + H+ (R00267, EC 1.1.1.42). Catalysed by isocitrate dehydrogenase: icd (NCTC404_02839).
10. Isocitrate => cis-Aconitate. Isocitrate <=> cis-Aconitate + H2O (R01900, EC 4.2.1.3). Catalysed by aconitate hydratase: citB (NCTC404_02148).
11. cis-Aconitate => Citrate. Citrate <=> cis-Aconitate + H2O (R01325, EC 4.2.1.3). Catalysed by aconitate hydratase: citB.
12. Citrate => (3S)-Citryl-CoA. Reaction R01322. No gene is listed for this step.
13. (3S)-Citryl-CoA => Oxaloacetate + Acetyl-CoA. Reaction R00354. No gene is listed for this step.

Further reactions:
  Acetyl-CoA => Malonyl-CoA. ATP + Acetyl-CoA + HCO3- <=> ADP + Orthophosphate + Malonyl-CoA (R00742, EC 6.4.1.2). Catalysed by acetyl-CoA carboxylase, biotin carboxylase subunit: accC (NCTC404_02412); acetyl-CoA carboxylase carboxyl transferase subunit alpha: accA (NCTC404_02844); acetyl-CoA carboxylase carboxyl transferase subunit beta: accD (NCTC404_02845); acetyl-CoA carboxylase biotin carboxyl carrier protein: accB (NCTC404_02413).
  (S)-Methylmalonyl-CoA => (R)-Methylmalonyl-CoA. (R)-Methylmalonyl-CoA <=> (S)-Methylmalonyl-CoA (R02765, EC 5.1.99.1). Catalysed by methylmalonyl-CoA/ethylmalonyl-CoA epimerase: gloA (NCTC404_02385).
  (R)-Methylmalonyl-CoA <=> Succinyl-CoA (R00833, EC 5.4.99.2). Catalysed by methylmalonyl-CoA mutase: mutB (NCTC404_02391), mutA (NCTC404_02392).
  Acetoacetyl-CoA => Acetyl-CoA. 2 Acetyl-CoA <=> CoA + Acetoacetyl-CoA (R00238, EC 2.3.1.9). Catalysed by acetyl-CoA C-acetyltransferase: thlA_1 (NCTC404_00488).
  Formate + Tetrahydrofolate => 10-Formyltetrahydrofolate. Tetrahydrofolate + Formate + ATP <=> ADP + Orthophosphate + 10-Formyltetrahydrofolate (R00943, EC 6.3.4.3). Catalysed by formate--tetrahydrofolate ligase: fhs (NCTC404_01817).
  10-Formyltetrahydrofolate => 5,10-Methenyltetrahydrofolate. 5,10-Methenyltetrahydrofolate + H2O <=> 10-Formyltetrahydrofolate + H+ (R01655, EC 3.5.4.9). Catalysed by methylenetetrahydrofolate dehydrogenase (NADP+) / methenyltetrahydrofolate cyclohydrolase: folD (NCTC404_02409).
  5,10-Methenyltetrahydrofolate => 5,10-Methylenetetrahydrofolate. 5,10-Methylenetetrahydrofolate + NADP+ <=> 5,10-Methenyltetrahydrofolate + NADPH (R01220, EC 1.5.1.5). Catalysed by methylenetetrahydrofolate dehydrogenase (NADP+) / methenyltetrahydrofolate cyclohydrolase: folD.
  Acetate => Acetyl-CoA. ATP + Acetate + CoA <=> AMP + Diphosphate + Acetyl-CoA (R00235, EC 6.2.1.1). Catalysed by acetyl-CoA synthetase: bclA_2 (NCTC404_02867), acsA (NCTC404_02887).
